EMBL GEMs Moraxella osloensis CCUG 350: Threonine and Lysine Metabolism
Organism: Moraxella osloensis CCUG 350
12 reactions and 14 genes.
The model file names no subsystems; reactions are grouped by the subsystem or pathway that their identifiers have in BiGG, VMH, KEGG or MetaCyc, so a group may be only a fragment of its pathway.

1. Aspartate-semialdehyde dehydrogenase (ASAD), EC 1.2.1.11
   L-Aspartate 4-semialdehyde + NADP+ + Phosphate <-> 4-Phospho-L-aspartate + H+ + NADPH  (cytosol)
   Genes: asd

2. Aspartate kinase (ASPK), EC 2.7.2.4
   L-Aspartate + ATP <-> 4-Phospho-L-aspartate + ADP  (cytosol)
   Genes: AXE82_RS02575

3. L-allo-threonine dehydrogenase (ATHRDHr), EC 1.1.1.381
   L-Allo-threonine + NADP+ <-> L-2-Amino-3-oxobutanoate + H+ + NADPH  (cytosol)
   Genes: AXE82_RS09500 or AXE82_RS10735

4. Dihydrodipicolinate synthase (DHDPS)
   L-Aspartate 4-semialdehyde + Pyruvate -> 2,3-Dihydrodipicolinate + H+ + 2 H2O  (cytosol)
   Genes: dapA

5. Dihydrodipicolinate reductase (NADPH) (DHDPRy), EC 1.3.1.26
   2,3-Dihydrodipicolinate + H+ + NADPH -> NADP+ + 2,3,4,5-Tetrahydrodipicolinate  (cytosol)
   Genes: dapB

6. Tetrahydrodipicolinate succinylase (THDPS), EC 2.3.1.117
   H2O + Succinyl-CoA + 2,3,4,5-Tetrahydrodipicolinate -> CoA + N-Succinyl-2-L-amino-6-oxoheptanedioate  (cytosol)
   Genes: dapD

7. Succinyldiaminopimelate transaminase (SDPTA), EC 2.6.1.17
   2-Oxoglutarate + N-Succinyl-LL-2,6-diaminoheptanedioate <-> L-Glutamate + N-Succinyl-2-L-amino-6-oxoheptanedioate  (cytosol)
   Genes: AXE82_RS02065 or dapC

8. Homoserine kinase (HSK), EC 2.7.1.39
   ATP + L-Homoserine -> ADP + H+ + O-Phospho-L-homoserine  (cytosol)
   Genes: AXE82_RS08195

9. Threonine synthase (THRS), EC 4.2.3.1
   H2O + O-Phospho-L-homoserine -> Phosphate + L-Threonine  (cytosol)
   Genes: thrC

10. Succinyl-diaminopimelate desuccinylase (SDPDS), EC 3.5.1.18
   H2O + N-Succinyl-LL-2,6-diaminoheptanedioate -> LL-2,6-Diaminoheptanedioate + Succinate  (cytosol)
   Genes: dapE

11. Diaminopimelate epimerase (DAPE), EC 5.1.1.7
   LL-2,6-Diaminoheptanedioate <-> Meso-2,6-Diaminoheptanedioate  (cytosol)
   Genes: dapF

12. Diaminopimelate decarboxylase (DAPDC), EC 4.1.1.20
   Meso-2,6-Diaminoheptanedioate + H+ -> CO2 + L-Lysine  (cytosol)
   Genes: WP_062334755.1

Genes: asd, AXE82_RS02575, AXE82_RS09500, AXE82_RS10735, WP_062334755.1, dapF, dapB, dapA, AXE82_RS08195, dapE, AXE82_RS02065, dapC, dapD, thrC